Agmatine biosynthesis in Pseudomonas brassicacearum

Class: Amine and polyamine biosynthesis. Proteins placed by automatic annotation (unreviewed entries).

Sub-pathway: agmatine from L-arginine
Step 1 of 1: arginine decarboxylase (EC 4.1.1.19). Genes: speA (BK659_03035, A0A423HBA9), speA (BK660_26225, A0A423HSY1)
  L-arginine + H(+) = agmatine + CO2 [RHEA:17641]
